Organism: Acidocella aromatica. Proteins placed by automatic annotation (unreviewed entries).

Member: N-acetylmuramic acid 6-phosphate etherase (EC 4.2.1.126). Genes: murQ (HNP71_001193, A0A840VRP9)
  N-acetyl-D-muramate 6-phosphate + H2O = N-acetyl-D-glucosamine 6-phosphate + (R)-lactate [RHEA:26410]

Pathway: N-acetylmuramate degradation (amino-sugar metabolism) in Acidocella aromatica.
